IMP biosynthesis via de novo pathway in Limosilactobacillus rudii

Class: Purine metabolism. Proteins placed by automatic annotation (unreviewed entries).

Sub-pathway: IMP from 5-formamido-1-(5-phospho-D-ribosyl)imidazole-4-carboxamide
Step 1 of 1: IMP cyclohydrolase (EC 3.5.4.10); phosphoribosylaminoimidazolecarboxamide formyltransferase (EC 2.1.2.3). Genes: purH (H5S09_09210, A0A7W3YN42)
  IMP + H2O = 5-formamido-1-(5-phospho-D-ribosyl)imidazole-4-carboxamide [RHEA:18445]
  (6R)-10-formyltetrahydrofolate + 5-amino-1-(5-phospho-beta-D-ribosyl)imidazole-4-carboxamide = 5-formamido-1-(5-phospho-D-ribosyl)imidazole-4-carboxamide + (6S)-5,6,7,8-tetrahydrofolate [RHEA:22192]

Sub-pathway: N(1)-(5-phospho-D-ribosyl)glycinamide from 5-phospho-alpha-D-ribose 1-diphosphate
Step 1 of 2: amidophosphoribosyltransferase (EC 2.4.2.14). Genes: purF (H5S09_09195, A0A7W3UM42)
  5-phospho-beta-D-ribosylamine + L-glutamate + diphosphate = 5-phospho-alpha-D-ribose 1-diphosphate + L-glutamine + H2O [RHEA:14905]
Step 2 of 2: phosphoribosylamine--glycine ligase (EC 6.3.4.13). Genes: purD (H5S09_09215, A0A7W3YNW2)
  5-phospho-beta-D-ribosylamine + glycine + ATP = N(1)-(5-phospho-beta-D-ribosyl)glycinamide + ADP + phosphate + H(+) [RHEA:17453]

Sub-pathway: N(2)-formyl-N(1)-(5-phospho-D-ribosyl)glycinamide from N(1)-(5-phospho-D-ribosyl)glycinamide (10-formyl THF route)
Step 1 of 1: phosphoribosylglycinamide formyltransferase 1 (EC 2.1.2.2). Genes: purN (H5S09_09205, A0A7W3UM44)
  N(1)-(5-phospho-beta-D-ribosyl)glycinamide + (6R)-10-formyltetrahydrofolate = N(2)-formyl-N(1)-(5-phospho-beta-D-ribosyl)glycinamide + (6S)-5,6,7,8-tetrahydrofolate + H(+) [RHEA:15053]

Sub-pathway: 5-amino-1-(5-phospho-D-ribosyl)imidazole from N(2)-formyl-N(1)-(5-phospho-D-ribosyl)glycinamide
Step 1 of 2: phosphoribosylformylglycinamidine synthase (EC 6.3.5.3). Genes: purS (H5S09_09180, A0A7W3UM51), purL (H5S09_09190, A0A7W3UN25)
  N(2)-formyl-N(1)-(5-phospho-beta-D-ribosyl)glycinamide + L-glutamine + ATP + H2O = 2-formamido-N(1)-(5-O-phospho-beta-D-ribosyl)acetamidine + L-glutamate + ADP + phosphate + H(+) [RHEA:17129]
Step 1 of 2: phosphoribosylformylglycinamidine synthase (EC 6.3.5.3); glutaminase (EC 3.5.1.2). Genes: purQ (H5S09_09185, A0A7W3UM66)
  N(2)-formyl-N(1)-(5-phospho-beta-D-ribosyl)glycinamide + L-glutamine + ATP + H2O = 2-formamido-N(1)-(5-O-phospho-beta-D-ribosyl)acetamidine + L-glutamate + ADP + phosphate + H(+) [RHEA:17129]
  L-glutamine + H2O = L-glutamate + NH4(+) [RHEA:15889]
Step 2 of 2: phosphoribosylformylglycinamidine cyclo-ligase (EC 6.3.3.1). Genes: purM (H5S09_09200, A0A7W3UM53)
  2-formamido-N(1)-(5-O-phospho-beta-D-ribosyl)acetamidine + ATP = 5-amino-1-(5-phospho-beta-D-ribosyl)imidazole + ADP + phosphate + H(+) [RHEA:23032]

Sub-pathway: 5-amino-1-(5-phospho-D-ribosyl)imidazole-4-carboxylate from 5-amino-1-(5-phospho-D-ribosyl)imidazole (N5-CAIR route)
Step 1 of 2: 5-(carboxyamino)imidazole ribonucleotide synthase (EC 6.3.4.18). Genes: purK (H5S09_09165, A0A7W3UNB8)
  5-amino-1-(5-phospho-beta-D-ribosyl)imidazole + hydrogencarbonate + ATP = 5-carboxyamino-1-(5-phospho-D-ribosyl)imidazole + ADP + phosphate + 2 H(+) [RHEA:19317]
Step 2 of 2: 5-(carboxyamino)imidazole ribonucleotide mutase (EC 5.4.99.18). Genes: purE (H5S09_09160, A0A7W3UM46)
  5-carboxyamino-1-(5-phospho-D-ribosyl)imidazole + H(+) = 5-amino-1-(5-phospho-D-ribosyl)imidazole-4-carboxylate [RHEA:13193]

Sub-pathway: 5-amino-1-(5-phospho-D-ribosyl)imidazole-4-carboxamide from 5-amino-1-(5-phospho-D-ribosyl)imidazole-4-carboxylate
Step 1 of 2: phosphoribosylaminoimidazolesuccinocarboxamide synthase (EC 6.3.2.6). Genes: purC (H5S09_09175, A0A7W3UM40)
  5-amino-1-(5-phospho-D-ribosyl)imidazole-4-carboxylate + L-aspartate + ATP = (2S)-2-[5-amino-1-(5-phospho-beta-D-ribosyl)imidazole-4-carboxamido]succinate + ADP + phosphate + 2 H(+) [RHEA:22628]
Step 2 of 2: adenylosuccinate lyase (EC 4.3.2.2). Genes: purB (H5S09_09170, A0A7W3UMA1)
  N(6)-(1,2-dicarboxyethyl)-AMP = fumarate + AMP [RHEA:16853]
  (2S)-2-[5-amino-1-(5-phospho-beta-D-ribosyl)imidazole-4-carboxamido]succinate = 5-amino-1-(5-phospho-beta-D-ribosyl)imidazole-4-carboxamide + fumarate [RHEA:23920]
